Pyridoxal 5'-phosphate salvage in Notiomystis cincta

Class: Cofactor metabolism. Proteins placed by automatic annotation (unreviewed entries).

Sub-pathway: pyridoxal 5'-phosphate from pyridoxal
Step 1 of 1: pyridoxal kinase (EC 2.7.1.35). Genes: Pdxk (NOTCIN_R04562, A0A7K6VE06)
  pyridoxal + ATP = pyridoxal 5'-phosphate + ADP + H(+) [RHEA:10224]
  pyridoxamine + ATP = pyridoxamine 5'-phosphate + ADP + H(+) [RHEA:25104]
  pyridoxine + ATP = pyridoxine 5'-phosphate + ADP + H(+) [RHEA:25108]

Not placed at a step:
Other members. Genes: Pnpo (NOTCIN_R04146, A0A7K6VMX7)
